# Glycerophospholipid metabolism - Leuconostoc gasicomitatum
KEGG pathway lgs00564
Organism: Leuconostoc gasicomitatum (Prokaryotes > Bacteria > Bacilli > Leuconostoc)
Derived from the reference map by orthology, which does not show that the pathway is active here.
Class: Metabolism > Lipid metabolism

## Reactions
- Phosphatidate => CDP-diacylglycerol. CTP + Phosphatidate <=> Diphosphate + CDP-diacylglycerol (R01799, EC 2.7.7.41). Catalysed by phosphatidate cytidylyltransferase: cdsA (LEGAS_1186).
- 1,2-Diacyl-sn-glycerol => Phosphatidate. ATP + 1,2-Diacyl-sn-glycerol <=> ADP + Phosphatidate (R02240, EC 2.7.1.107). Catalysed by diacylglycerol kinase (ATP): LEGAS_0519.
- sn-Glycero-3-phosphocholine => sn-Glycerol 3-phosphate + Choline. sn-Glycero-3-phosphocholine + H2O <=> Choline + sn-Glycerol 3-phosphate (R01030, EC 3.1.4.46). Catalysed by glycerophosphoryl diester phosphodiesterase: glpQ1 (LEGAS_0143), glpQ4 (LEGAS_0177), glpQ3 (LEGAS_0853), glpQ2 (LEGAS_1372), glpQ5 (LEGAS_1905).
- sn-Glycerol 3-phosphate <=> Glycerone phosphate. sn-Glycerol 3-phosphate + NAD+ <=> Glycerone phosphate + NADH + H+ (R00842, EC 1.1.1.94). Catalysed by glycerol-3-phosphate dehydrogenase (NAD(P)+): gpsA (LEGAS_0660).
- 1-Acyl-sn-glycerol 3-phosphate => Phosphatidate. Phosphatidate + CoA <=> 1-Acyl-sn-glycerol 3-phosphate + Acyl-CoA (R02241, EC 2.3.1.51). Catalysed by 1-acyl-sn-glycerol-3-phosphate acyltransferase: plsC (LEGAS_0877).
- sn-Glycerol 3-phosphate <=> Glycerone phosphate. sn-Glycerol 3-phosphate + NADP+ <=> Glycerone phosphate + NADPH + H+ (R00844, EC 1.1.1.94). Catalysed by glycerol-3-phosphate dehydrogenase (NAD(P)+): gpsA.
- sn-Glycerol 3-phosphate => CDP-glycerol. CTP + sn-Glycerol 3-phosphate <=> Diphosphate + CDP-glycerol (R00856, EC 2.7.7.39). Catalysed by glycerol-3-phosphate cytidylyltransferase: tagD (LEGAS_0761).
- sn-Glycerol 3-phosphate => 1-Acyl-sn-glycerol 3-phosphate. Acyl phosphate + sn-Glycerol 3-phosphate <=> 1-Acyl-sn-glycerol 3-phosphate + Orthophosphate (R12241, EC 2.3.1.275). Catalysed by acyl phosphate:glycerol-3-phosphate acyltransferase: LEGAS_0789.
- sn-Glycero-3-phosphoethanolamine => Ethanolamine + sn-Glycerol 3-phosphate. sn-Glycero-3-phosphoethanolamine + H2O <=> Ethanolamine + sn-Glycerol 3-phosphate (R01470, EC 3.1.4.46). Catalysed by glycerophosphoryl diester phosphodiesterase: glpQ1, glpQ4, glpQ3, glpQ2, glpQ5.
- CDP-diacylglycerol => Phosphatidylglycerophosphate. CDP-diacylglycerol + sn-Glycerol 3-phosphate <=> CMP + Phosphatidylglycerophosphate (R01801, EC 2.7.8.5). Catalysed by CDP-diacylglycerol---glycerol-3-phosphate 3-phosphatidyltransferase: pgsA (LEGAS_0647).
- Phosphatidylglycerophosphate => Phosphatidylglycerol. Phosphatidylglycerophosphate + H2O <=> Phosphatidylglycerol + Orthophosphate (R02029, EC 3.1.3.27). Catalysed by phosphatidylglycerophosphatase: LEGAS_1413.
- Phosphatidylglycerol => Cardiolipin. 2 Phosphatidylglycerol <=> Cardiolipin + Glycerol (R07390, EC 2.7.8.-). Catalysed by cardiolipin synthase A/B: cls1 (LEGAS_0643).
